A KEGG organism pathway
Organism: Candidatus Minimicrobia naudis (Prokaryotes > Bacteria > Bacteria incertae sedis > Minimicrobia)
Genes are placed on KEGG's reference pathway by orthology. The organism may not use every step.
Only part of this genome's gene assignments is listed here.

Genes:
- rny (KOY48_04670): ribonucrease Y [K18682; EC 3.1.-.-]

Name of this pathway: RNA degradation - Candidatus Minimicrobia naudis
KEGG pathway mnd03018
Class: Genetic Information Processing > Folding, sorting and degradation
